Organism: Debaryomyces hansenii CBS767. Proteins placed by automatic annotation (unreviewed entries).

Sub-pathway: protein N(6)-(lipoyl)lysine from octanoyl-[acyl-carrier-protein]
Step 1 of 2: lipoyl(octanoyl) transferase (EC 2.3.1.181). Genes: DEHA2G15862g (Q6BHT9)
  octanoyl-[ACP] + L-lysyl-[protein] = N(6)-octanoyl-L-lysyl-[protein] + holo-[ACP] + H(+) [RHEA:17665]

Pathway: protein lipoylation via endogenous pathway (protein modification) in Debaryomyces hansenii CBS767.
